Cell Envelope Biosynthesis in Acuticoccus yangtzensis JL1095
Subsystem of EMBL GEMs Acuticoccus yangtzensis JL1095, a genome-scale metabolic model of Acuticoccus yangtzensis JL1095. It holds 123 reactions and 55 genes.
The model file names no subsystems; reactions are grouped by the subsystem or pathway that their identifiers have in BiGG, VMH, KEGG or MetaCyc, so a group may be only a fragment of its pathway.

reaction | equation | compartment | EC | gene rule | PMID
3OAR40: 3-oxoacyl-[acyl-carrier-protein] reductase (n-C4:0) | Acetoacetyl-ACP + H+ + Nicotinamide adenine dinucleotide phosphate - reduced <=> (3R)-3-Hydroxyacyl-[acyl-carrier protein] + Nicotinamide adenine dinucleotide phosphate | cytosol | 1.1.1.100 | WP_075219998.1 or WP_075220494.1 or WP_075221128.1 or WP_075221729.1 or WP_075221803.1 or WP_083659972.1 | -
3HAD40: 3-hydroxyacyl-[acyl-carrier-protein] dehydratase (n-C4:0) | (3R)-3-Hydroxyacyl-[acyl-carrier protein] => But-2-enoyl-[acyl-carrier protein] + H2O | cytosol | 4.2.1.58 | WP_075219819.1 or WP_075220092.1 | -
EAR40x: Enoyl-[acyl-carrier-protein] reductase (NADH) (n-C4:0) | But-2-enoyl-[acyl-carrier protein] + H+ + Nicotinamide adenine dinucleotide - reduced => Butyryl-ACP (n-C4:0ACP) + Nicotinamide adenine dinucleotide | cytosol | 2.3.1.- | WP_075219817.1 or WP_075221416.1 | -
3OAS60: 3-oxoacyl-[acyl-carrier-protein] synthase (n-C6:0) | Butyryl-ACP (n-C4:0ACP) + H+ + Malonyl-[acyl-carrier protein] => 3-Oxohexanoyl-[acyl-carrier protein] + Acyl carrier protein + CO2 | cytosol | 2.3.1.86 | WP_075219818.1 or WP_075220959.1 or WP_075221130.1 | -
3OAR60: 3-oxoacyl-[acyl-carrier-protein] reductase (n-C6:0) | 3-Oxohexanoyl-[acyl-carrier protein] + H+ + Nicotinamide adenine dinucleotide phosphate - reduced <=> (R)-3-Hydroxyhexanoyl-[acyl-carrier protein] + Nicotinamide adenine dinucleotide phosphate | cytosol | 2.3.1.86 | WP_075219998.1 or WP_075220494.1 or WP_075221128.1 or WP_075221729.1 or WP_075221803.1 or WP_083659972.1 | -
3HAD60: 3-hydroxyacyl-[acyl-carrier-protein] dehydratase (n-C6:0) | (R)-3-Hydroxyhexanoyl-[acyl-carrier protein] => H2O + Trans-Hex-2-enoyl-[acyl-carrier protein] | cytosol | 4.2.1.59 | WP_075219819.1 or WP_075220092.1 | -
EAR60x: Enoyl-[acyl-carrier-protein] reductase (NADH) (n-C6:0) | H+ + Nicotinamide adenine dinucleotide - reduced + Trans-Hex-2-enoyl-[acyl-carrier protein] => Hexanoyl-ACP (n-C6:0ACP) + Nicotinamide adenine dinucleotide | cytosol | 2.3.1.- | WP_075219817.1 or WP_075221416.1 | -
3OAS80: 3-oxoacyl-[acyl-carrier-protein] synthase (n-C8:0) | H+ + Hexanoyl-ACP (n-C6:0ACP) + Malonyl-[acyl-carrier protein] => 3-Oxooctanoyl-[acyl-carrier protein] + Acyl carrier protein + CO2 | cytosol | 2.3.1.86 | WP_075219818.1 or WP_075220959.1 or WP_075221130.1 | -
3OAR80: 3-oxoacyl-[acyl-carrier-protein] reductase (n-C8:0) | 3-Oxooctanoyl-[acyl-carrier protein] + H+ + Nicotinamide adenine dinucleotide phosphate - reduced <=> (R)-3-Hydroxyoctanoyl-[acyl-carrier protein] + Nicotinamide adenine dinucleotide phosphate | cytosol | 2.3.1.86 | WP_075219998.1 or WP_075220494.1 or WP_075221128.1 or WP_075221729.1 or WP_075221803.1 or WP_083659972.1 | -
3HAD80: 3-hydroxyacyl-[acyl-carrier-protein] dehydratase (n-C8:0) | (R)-3-Hydroxyoctanoyl-[acyl-carrier protein] => H2O + Trans-Oct-2-enoyl-[acyl-carrier protein] | cytosol | 4.2.1.59 | WP_075219819.1 or WP_075220092.1 | -
EAR80x: Enoyl-[acyl-carrier-protein] reductase (NADH) (n-C8:0) | H+ + Nicotinamide adenine dinucleotide - reduced + Trans-Oct-2-enoyl-[acyl-carrier protein] => Nicotinamide adenine dinucleotide + Octanoyl-ACP (n-C8:0ACP) | cytosol | 2.3.1.- | WP_075219817.1 or WP_075221416.1 | -
3OAS100: 3-oxoacyl-[acyl-carrier-protein] synthase (n-C10:0) | H+ + Malonyl-[acyl-carrier protein] + Octanoyl-ACP (n-C8:0ACP) => 3-Oxodecanoyl-[acyl-carrier protein] + Acyl carrier protein + CO2 | cytosol | 2.3.1.86 | WP_075219818.1 or WP_075220959.1 or WP_075221130.1 | -
3OAR100: 3-oxoacyl-[acyl-carrier-protein] reductase (n-C10:0) | 3-Oxodecanoyl-[acyl-carrier protein] + H+ + Nicotinamide adenine dinucleotide phosphate - reduced <=> (R)-3-Hydroxydecanoyl-[acyl-carrier protein] + Nicotinamide adenine dinucleotide phosphate | cytosol | 2.3.1.86 | WP_075219998.1 or WP_075220494.1 or WP_075221128.1 or WP_075221729.1 or WP_075221803.1 or WP_083659972.1 | -
3HAD100: 3-hydroxyacyl-[acyl-carrier-protein] dehydratase (n-C10:0) | (R)-3-Hydroxydecanoyl-[acyl-carrier protein] => H2O + Trans-Dec-2-enoyl-[acyl-carrier protein] | cytosol | 4.2.1.59 | WP_075219819.1 or WP_075220092.1 | -
EAR100x: Enoyl-[acyl-carrier-protein] reductase (NADH) (n-C10:0) | H+ + Nicotinamide adenine dinucleotide - reduced + Trans-Dec-2-enoyl-[acyl-carrier protein] => Decanoyl-ACP (n-C10:0ACP) + Nicotinamide adenine dinucleotide | cytosol | 2.3.1.- | WP_075219817.1 or WP_075221416.1 | -
3OAS120: 3-oxoacyl-[acyl-carrier-protein] synthase (n-C12:0) | Decanoyl-ACP (n-C10:0ACP) + H+ + Malonyl-[acyl-carrier protein] => 3-Oxododecanoyl-[acyl-carrier protein] + Acyl carrier protein + CO2 | cytosol | 2.3.1.86 | WP_075219818.1 or WP_075220959.1 or WP_075221130.1 | -
3OAR120: 3-oxoacyl-[acyl-carrier-protein] reductase (n-C12:0) | 3-Oxododecanoyl-[acyl-carrier protein] + H+ + Nicotinamide adenine dinucleotide phosphate - reduced <=> (R)-3-Hydroxydodecanoyl-[acyl-carrier protein] + Nicotinamide adenine dinucleotide phosphate | cytosol | 2.3.1.86 | WP_075219998.1 or WP_075220494.1 or WP_075221128.1 or WP_075221729.1 or WP_075221803.1 or WP_083659972.1 | -
3HAD120: 3-hydroxyacyl-[acyl-carrier-protein] dehydratase (n-C12:0) | (R)-3-Hydroxydodecanoyl-[acyl-carrier protein] => H2O + Trans-Dodec-2-enoyl-[acyl-carrier protein] | cytosol | 4.2.1.59 | WP_075219819.1 or WP_075220092.1 | -
EAR120x: Enoyl-[acyl-carrier-protein] reductase (NADH) (n-C12:0) | H+ + Nicotinamide adenine dinucleotide - reduced + Trans-Dodec-2-enoyl-[acyl-carrier protein] => Dodecanoyl-ACP (n-C12:0ACP) + Nicotinamide adenine dinucleotide | cytosol | 2.3.1.- | WP_075219817.1 or WP_075221416.1 | -
3OAS140: 3-oxoacyl-[acyl-carrier-protein] synthase (n-C14:0) | Dodecanoyl-ACP (n-C12:0ACP) + H+ + Malonyl-[acyl-carrier protein] => 3-Oxotetradecanoyl-[acyl-carrier protein] + Acyl carrier protein + CO2 | cytosol | 2.3.1.86 | WP_075219818.1 or WP_075220959.1 or WP_075221130.1 | -
3OAR140: 3-oxoacyl-[acyl-carrier-protein] reductase (n-C14:0) | 3-Oxotetradecanoyl-[acyl-carrier protein] + H+ + Nicotinamide adenine dinucleotide phosphate - reduced <=> (R)-3-Hydroxytetradecanoyl-[acyl-carrier protein] + Nicotinamide adenine dinucleotide phosphate | cytosol | 2.3.1.86 | WP_075219998.1 or WP_075220494.1 or WP_075221128.1 or WP_075221729.1 or WP_075221803.1 or WP_083659972.1 | -
3HAD140: 3-hydroxyacyl-[acyl-carrier-protein] dehydratase (n-C14:0) | (R)-3-Hydroxytetradecanoyl-[acyl-carrier protein] => H2O + Trans-Tetradec-2-enoyl-[acyl-carrier protein] | cytosol | 4.2.1.59 | WP_075219819.1 or WP_075220092.1 | -
EAR140x: Enoyl-[acyl-carrier-protein] reductase (NADH) (n-C14:0) | H+ + Nicotinamide adenine dinucleotide - reduced + Trans-Tetradec-2-enoyl-[acyl-carrier protein] => Myristoyl-ACP (n-C14:0ACP) + Nicotinamide adenine dinucleotide | cytosol | 2.3.1.- | WP_075219817.1 or WP_075221416.1 | -
3OAS160: 3-oxoacyl-[acyl-carrier-protein] synthase (n-C16:0) | H+ + Malonyl-[acyl-carrier protein] + Myristoyl-ACP (n-C14:0ACP) => 3-Oxohexadecanoyl-[acyl-carrier protein] + Acyl carrier protein + CO2 | cytosol | 2.3.1.86 | WP_075219818.1 or WP_075220959.1 or WP_075221130.1 | -
3OAR160: 3-oxoacyl-[acyl-carrier-protein] reductase (n-C16:0) | 3-Oxohexadecanoyl-[acyl-carrier protein] + H+ + Nicotinamide adenine dinucleotide phosphate - reduced <=> R-3-hydroxypalmitoyl-[acyl-carrier protein] + Nicotinamide adenine dinucleotide phosphate | cytosol | 2.3.1.86 | WP_075219998.1 or WP_075220494.1 or WP_075221128.1 or WP_075221729.1 or WP_075221803.1 or WP_083659972.1 | -
3HAD160: 3-hydroxyacyl-[acyl-carrier-protein] dehydratase (n-C16:0) | R-3-hydroxypalmitoyl-[acyl-carrier protein] => H2O + Trans-Hexadec-2-enoyl-[acyl-carrier protein] | cytosol | 4.2.1.59 | WP_075219819.1 or WP_075220092.1 | -
EAR160x: Enoyl-[acyl-carrier-protein] reductase (NADH) (n-C16:0) | H+ + Nicotinamide adenine dinucleotide - reduced + Trans-Hexadec-2-enoyl-[acyl-carrier protein] => Nicotinamide adenine dinucleotide + Palmitoyl-ACP (n-C16:0ACP) | cytosol | 1.3.1.9 | WP_075219817.1 or WP_075221416.1 | -
3OAS180: 3-oxoacyl-[acyl-carrier-protein] synthase (n-C18:0) | H+ + Malonyl-[acyl-carrier protein] + Palmitoyl-ACP (n-C16:0ACP) => 3-Oxooctadecanoyl-[acyl-carrier protein] + Acyl carrier protein + CO2 | cytosol | 2.3.1.41 | WP_075219818.1 or WP_075220959.1 or WP_075221130.1 | -
3OAR180: 3-oxoacyl-[acyl-carrier-protein] reductase (n-C18:0) | 3-Oxooctadecanoyl-[acyl-carrier protein] + H+ + Nicotinamide adenine dinucleotide phosphate - reduced <=> (R)-3-Hydroxyoctadecanoyl-[acyl-carrier protein] + Nicotinamide adenine dinucleotide phosphate | cytosol | 1.1.1.100 | WP_075219998.1 or WP_075220494.1 or WP_075221128.1 or WP_075221729.1 or WP_075221803.1 or WP_083659972.1 | -
3HAD180: 3-hydroxyacyl-[acyl-carrier-protein] dehydratase (n-C18:0) | (R)-3-Hydroxyoctadecanoyl-[acyl-carrier protein] => H2O + Trans-octadec-2-enoyl-[acyl-carrier protein] | cytosol | 4.2.1.61 | WP_075219819.1 or WP_075220092.1 | -
EAR180x: Enoyl-[acyl-carrier-protein] reductase (NADH) (n-C18:0) | H+ + Nicotinamide adenine dinucleotide - reduced + Trans-octadec-2-enoyl-[acyl-carrier protein] => Nicotinamide adenine dinucleotide + Octadecanoyl-ACP (n-C18:0ACP) | cytosol | 1.3.1.9 | WP_075219817.1 or WP_075221416.1 | -
EAR180y: Enoyl-[acyl-carrier-protein] reductase (NADPH) (n-C18:0) | H+ + Nicotinamide adenine dinucleotide phosphate - reduced + Trans-octadec-2-enoyl-[acyl-carrier protein] => Nicotinamide adenine dinucleotide phosphate + Octadecanoyl-ACP (n-C18:0ACP) | cytosol | 1.3.1.10 | WP_075219817.1 or WP_075221416.1 | -
AACPS1: Acyl-[acyl-carrier-protein] synthetase (n-C14:0) | Acyl carrier protein + ATP + Tetradecanoate (n-C14:0) => AMP + Myristoyl-ACP (n-C14:0ACP) + Diphosphate | cytosol | 6.2.1.20 | WP_075221452.1 or (WP_075221129.1 and WP_075221452.1) | -
AACPS2: Acyl-[acyl-carrier-protein] synthetase  (n-C14:1) | Acyl carrier protein + ATP + Tetradecenoate (n-C14:1) => AMP + Diphosphate + Cis-tetradec-7-enoyl-[acyl-carrier protein] (n-C14:1) | cytosol | 6.2.1.20 | WP_075221452.1 or (WP_075221129.1 and WP_075221452.1) | -
3OAS161: 3-oxoacyl-[acyl-carrier-protein] synthase (n-C16:1) | H+ + Malonyl-[acyl-carrier protein] + Cis-tetradec-7-enoyl-[acyl-carrier protein] (n-C14:1) => 3-oxo-cis-palm-9-eoyl-[acyl-carrier protein] + Acyl carrier protein + CO2 | cytosol | 2.3.1.41 | WP_075219818.1 or WP_075220959.1 or WP_075221130.1 | -
3OAR161: 3-oxoacyl-[acyl-carrier-protein] reductase (n-C16:1) | 3-oxo-cis-palm-9-eoyl-[acyl-carrier protein] + H+ + Nicotinamide adenine dinucleotide phosphate - reduced => (R)-3-hydroxy-cis-palm-9-eoyl-[acyl-carrier protein] + Nicotinamide adenine dinucleotide phosphate | cytosol | 1.1.1.100 | WP_075219998.1 or WP_075220494.1 or WP_075221128.1 or WP_075221729.1 or WP_075221803.1 or WP_083659972.1 | -
3HAD161: 3-hydroxyacyl-[acyl-carrier-protein] dehydratase (n-C16:1) | (R)-3-hydroxy-cis-palm-9-eoyl-[acyl-carrier protein] => H2O + Trans-3-cis-9-palmitoleoyl-[acyl-carrier protein] | cytosol | 4.2.1.61 | WP_075219819.1 or WP_075220092.1 | -
EAR161x: Enoyl-[acyl-carrier-protein] reductase (NADH) (n-C16:1) | H+ + Nicotinamide adenine dinucleotide - reduced + Trans-3-cis-9-palmitoleoyl-[acyl-carrier protein] => Cis-hexadec-9-enoyl-[acyl-carrier protein] (n-C16:1) + Nicotinamide adenine dinucleotide | cytosol | 1.3.1.9 | WP_075219817.1 or WP_075221416.1 | -
3OAS181: 3-oxoacyl-[acyl-carrier-protein] synthase (n-C18:1) | H+ + Cis-hexadec-9-enoyl-[acyl-carrier protein] (n-C16:1) + Malonyl-[acyl-carrier protein] => 3-oxo-cis-vacc-11-enoyl-[acyl-carrier protein] + Acyl carrier protein + CO2 | cytosol | 2.3.1.179 | WP_075219818.1 or WP_075220959.1 or WP_075221130.1 | -
3OAR181: 3-oxoacyl-[acyl-carrier-protein] reductase (n-C18:1) | 3-oxo-cis-vacc-11-enoyl-[acyl-carrier protein] + H+ + Nicotinamide adenine dinucleotide phosphate - reduced => (R)-3-hydroxy-cis-vacc-11-enoyl-[acyl-carrier protein] + Nicotinamide adenine dinucleotide phosphate | cytosol | 1.1.1.100 | WP_075219998.1 or WP_075220494.1 or WP_075221128.1 or WP_075221729.1 or WP_075221803.1 or WP_083659972.1 | -
3HAD181: 3-hydroxyacyl-[acyl-carrier-protein] dehydratase (n-C18:1) | (R)-3-hydroxy-cis-vacc-11-enoyl-[acyl-carrier protein] => H2O + Trans-3-cis-11-vacceoyl-[acyl-carrier protein] | cytosol | 4.2.1.61 | WP_075219819.1 or WP_075220092.1 | -
EAR181x: Enoyl-[acyl-carrier-protein] reductase (NADH) (n-C18:1) | H+ + Nicotinamide adenine dinucleotide - reduced + Trans-3-cis-11-vacceoyl-[acyl-carrier protein] => Nicotinamide adenine dinucleotide + Cis-octadec-11-enoyl-[acyl-carrier protein] (n-C18:1) | cytosol | 1.3.1.9 | WP_075219817.1 or WP_075221416.1 | -
EAR181y: Enoyl-[acyl-carrier-protein] reductase (NADPH) (n-C18:1) | H+ + Nicotinamide adenine dinucleotide phosphate - reduced + Trans-3-cis-11-vacceoyl-[acyl-carrier protein] => Nicotinamide adenine dinucleotide phosphate + Cis-octadec-11-enoyl-[acyl-carrier protein] (n-C18:1) | cytosol | 1.3.1.10 | WP_075219817.1 or WP_075221416.1 | -
AACPS3: Acyl-[acyl-carrier-protein] synthetase  (n-C16:0) | Acyl carrier protein + ATP + Hexadecanoate (n-C16:0) => AMP + Palmitoyl-ACP (n-C16:0ACP) + Diphosphate | cytosol | 6.2.1.20 | WP_075221452.1 or (WP_075221129.1 and WP_075221452.1) | -
AACPS4: Acyl-[acyl-carrier-protein] synthetase  (n-C16:1) | Acyl carrier protein + ATP + Hexadecenoate (n-C16:1) => AMP + Cis-hexadec-9-enoyl-[acyl-carrier protein] (n-C16:1) + Diphosphate | cytosol | - | WP_075221452.1 or (WP_075221129.1 and WP_075221452.1) | -
AACPS5: Acyl-[acyl-carrier-protein] synthetase  (n-C18:1) | Acyl carrier protein + ATP + Octadecenoate (n-C18:1) => AMP + Cis-octadec-11-enoyl-[acyl-carrier protein] (n-C18:1) + Diphosphate | cytosol | - | WP_075221452.1 or (WP_075221129.1 and WP_075221452.1) | -
AACPS6: Acyl-[acyl-carrier-protein] synthetase  (n-C18:0) | Acyl carrier protein + ATP + Octadecanoate (n-C18:0) => AMP + Octadecanoyl-ACP (n-C18:0ACP) + Diphosphate | cytosol | 6.2.1.20 | WP_075221129.1 and WP_075221452.1 | -
AACPS7: Acyl-[acyl-carrier-protein] synthetase  (n-C12:0) | Acyl carrier protein + ATP + Dodecanoate (n-C12:0) => AMP + Dodecanoyl-ACP (n-C12:0ACP) + Diphosphate | cytosol | 6.2.1. | WP_075221129.1 and WP_075221452.1 | -
AACPS8: Acyl-[acyl-carrier-protein] synthetase  (n-C10:0) | Acyl carrier protein + ATP + Decanoate (n-C10:0) => AMP + Decanoyl-ACP (n-C10:0ACP) + Diphosphate | cytosol | 6.2.1.20 | WP_075221129.1 and WP_075221452.1 | -
AACPS9: Acyl-[acyl-carrier-protein] synthetase  (n-C8:0) | Acyl carrier protein + ATP + Octanoate (n-C8:0) => AMP + Octanoyl-ACP (n-C8:0ACP) + Diphosphate | cytosol | 6.2.1. | WP_075221129.1 and WP_075221452.1 | -
EAR161y: Enoyl-[acyl-carrier-protein] reductase (NADPH) (n-C16:1) | H+ + Nicotinamide adenine dinucleotide phosphate - reduced + Trans-3-cis-9-palmitoleoyl-[acyl-carrier protein] => Cis-hexadec-9-enoyl-[acyl-carrier protein] (n-C16:1) + Nicotinamide adenine dinucleotide phosphate | cytosol | 1.3.1.10 | WP_075219817.1 or WP_075221416.1 | -
EAR160y: Enoyl-[acyl-carrier-protein] reductase (NADPH) (n-C16:0) | H+ + Nicotinamide adenine dinucleotide phosphate - reduced + Trans-Hexadec-2-enoyl-[acyl-carrier protein] => Nicotinamide adenine dinucleotide phosphate + Palmitoyl-ACP (n-C16:0ACP) | cytosol | 1.3.1.10 | WP_075219817.1 or WP_075221416.1 | -
EAR140y: Enoyl-[acyl-carrier-protein] reductase (NADPH) (n-C14:0) | H+ + Nicotinamide adenine dinucleotide phosphate - reduced + Trans-Tetradec-2-enoyl-[acyl-carrier protein] => Myristoyl-ACP (n-C14:0ACP) + Nicotinamide adenine dinucleotide phosphate | cytosol | 2.3.1.86 | WP_075219817.1 or WP_075221416.1 | -
EAR120y: Enoyl-[acyl-carrier-protein] reductase (NADPH) (n-C12:0) | H+ + Nicotinamide adenine dinucleotide phosphate - reduced + Trans-Dodec-2-enoyl-[acyl-carrier protein] => Dodecanoyl-ACP (n-C12:0ACP) + Nicotinamide adenine dinucleotide phosphate | cytosol | 2.3.1.86 | WP_075219817.1 or WP_075221416.1 | -
EAR100y: Enoyl-[acyl-carrier-protein] reductase (NADPH) (n-C10:0) | H+ + Nicotinamide adenine dinucleotide phosphate - reduced + Trans-Dec-2-enoyl-[acyl-carrier protein] => Decanoyl-ACP (n-C10:0ACP) + Nicotinamide adenine dinucleotide phosphate | cytosol | 2.3.1.86 | WP_075219817.1 or WP_075221416.1 | -
T2DECAI: Trans-2-decenoyl-ACP isomerase | Trans-Dec-2-enoyl-[acyl-carrier protein] <=> Cis-dec-3-enoyl-[acyl-carrier protein] (n-C10:1) | cytosol | - | WP_075219819.1 or WP_075220092.1 | -
3OAS121: 3-oxoacyl-[acyl-carrier-protein] synthase (n-C12:1) | Cis-dec-3-enoyl-[acyl-carrier protein] (n-C10:1) + H+ + Malonyl-[acyl-carrier protein] => 3-oxo-cis-dodec-5-enoyl-[acyl-carrier protein] + Acyl carrier protein + CO2 | cytosol | 2.3.1.41 | WP_075219818.1 or WP_075220959.1 or WP_075221130.1 | -
3OAR121: 3-oxoacyl-[acyl-carrier-protein] reductase (n-C12:1) | 3-oxo-cis-dodec-5-enoyl-[acyl-carrier protein] + H+ + Nicotinamide adenine dinucleotide phosphate - reduced => (R)-3-hydroxy-cis-dodec-5-enoyl-[acyl-carrier protein] + Nicotinamide adenine dinucleotide phosphate | cytosol | 1.1.1.100 | WP_075219998.1 or WP_075220494.1 or WP_075221128.1 or WP_075221729.1 or WP_075221803.1 or WP_083659972.1 | -
3HAD121: 3-hydroxyacyl-[acyl-carrier-protein] dehydratase (n-C12:1) | (R)-3-hydroxy-cis-dodec-5-enoyl-[acyl-carrier protein] => H2O + Trans-3-cis-5-dodecenoyl-[acyl-carrier protein] | cytosol | 4.2.1.61 | WP_075219819.1 or WP_075220092.1 | -
EAR121x: Enoyl-[acyl-carrier-protein] reductase (NADH) (n-C12:1) | H+ + Nicotinamide adenine dinucleotide - reduced + Trans-3-cis-5-dodecenoyl-[acyl-carrier protein] => Cis-dodec-5-enoyl-[acyl-carrier protein] (n-C12:1) + Nicotinamide adenine dinucleotide | cytosol | 1.3.1.9 | WP_075219817.1 or WP_075221416.1 | -
3OAS141: 3-oxoacyl-[acyl-carrier-protein] synthase (n-C14:1) | Cis-dodec-5-enoyl-[acyl-carrier protein] (n-C12:1) + H+ + Malonyl-[acyl-carrier protein] => 3-oxo-cis-myristol-7-eoyl-[acyl-carrier protein] + Acyl carrier protein + CO2 | cytosol | 2.3.1.41 | WP_075219818.1 or WP_075220959.1 or WP_075221130.1 | -
3OAR141: 3-oxoacyl-[acyl-carrier-protein] reductase (n-C14:1) | 3-oxo-cis-myristol-7-eoyl-[acyl-carrier protein] + H+ + Nicotinamide adenine dinucleotide phosphate - reduced => (R)-3-hydroxy-cis-myristol-7-eoyl-[acyl-carrier protein] + Nicotinamide adenine dinucleotide phosphate | cytosol | 1.1.1.100 | WP_075219998.1 or WP_075220494.1 or WP_075221128.1 or WP_075221729.1 or WP_075221803.1 or WP_083659972.1 | -
3HAD141: 3-hydroxyacyl-[acyl-carrier-protein] dehydratase (n-C14:1) | (R)-3-hydroxy-cis-myristol-7-eoyl-[acyl-carrier protein] => H2O + Trans-3-cis-7-myristoleoyl-[acyl-carrier protein] | cytosol | 4.2.1.61 | WP_075219819.1 or WP_075220092.1 | -
EAR141x: Enoyl-[acyl-carrier-protein] reductase (NADH) (n-C14:1) | H+ + Nicotinamide adenine dinucleotide - reduced + Trans-3-cis-7-myristoleoyl-[acyl-carrier protein] => Nicotinamide adenine dinucleotide + Cis-tetradec-7-enoyl-[acyl-carrier protein] (n-C14:1) | cytosol | 1.3.1.9 | WP_075219817.1 or WP_075221416.1 | -
EAR141y: Enoyl-[acyl-carrier-protein] reductase (NADPH) (n-C14:1) | H+ + Nicotinamide adenine dinucleotide phosphate - reduced + Trans-3-cis-7-myristoleoyl-[acyl-carrier protein] => Nicotinamide adenine dinucleotide phosphate + Cis-tetradec-7-enoyl-[acyl-carrier protein] (n-C14:1) | cytosol | 1.3.1.10 | WP_075219817.1 or WP_075221416.1 | -
EAR121y: Enoyl-[acyl-carrier-protein] reductase (NADPH) (n-C12:1) | H+ + Nicotinamide adenine dinucleotide phosphate - reduced + Trans-3-cis-5-dodecenoyl-[acyl-carrier protein] => Cis-dodec-5-enoyl-[acyl-carrier protein] (n-C12:1) + Nicotinamide adenine dinucleotide phosphate | cytosol | 1.3.1.10 | WP_075219817.1 or WP_075221416.1 | -
EAR80y: Enoyl-[acyl-carrier-protein] reductase (NADPH) (n-C8:0) | H+ + Nicotinamide adenine dinucleotide phosphate - reduced + Trans-Oct-2-enoyl-[acyl-carrier protein] => Nicotinamide adenine dinucleotide phosphate + Octanoyl-ACP (n-C8:0ACP) | cytosol | 2.3.1.86 | WP_075219817.1 or WP_075221416.1 | -
EAR60y: Enoyl-[acyl-carrier-protein] reductase (NADPH) (n-C6:0) | H+ + Nicotinamide adenine dinucleotide phosphate - reduced + Trans-Hex-2-enoyl-[acyl-carrier protein] => Hexanoyl-ACP (n-C6:0ACP) + Nicotinamide adenine dinucleotide phosphate | cytosol | 2.3.1.86 | WP_075219817.1 or WP_075221416.1 | -
EAR40y: Enoyl-[acyl-carrier-protein] reductase (NADPH) (n-C4:0) | But-2-enoyl-[acyl-carrier protein] + H+ + Nicotinamide adenine dinucleotide phosphate - reduced => Butyryl-ACP (n-C4:0ACP) + Nicotinamide adenine dinucleotide phosphate | cytosol | 2.3.1.86 | WP_075219817.1 or WP_075221416.1 | -
ALAALAr: D-alanine-D-alanine ligase (reversible) | 2 D-Alanine + ATP <=> ADP + D-Alanyl-D-alanine + H+ + Phosphate | cytosol | 6.3.2.4 | WP_075220889.1 | -
UGMDDS: UDP-N-acetylmuramoyl-L-alanyl-D-glutamyl-meso-2,6-diaminopimeloyl-D-alanyl-D-alanine synthetase | D-Alanyl-D-alanine + ATP + UDP-N-acetylmuramoyl-L-alanyl-D-gamma-glutamyl-meso-2,6-diaminopimelate => ADP + H+ + Phosphate + UDP-N-acetylmuramoyl-L-alanyl-D-glutamyl-meso-2,6-diaminopimeloyl-D-alanyl-D-alanine | cytosol | 6.3.2.10 | WP_075220883.1 | -
PAPPT3: Phospho-N-acetylmuramoyl-pentapeptide-transferase (meso-2,6-diaminopimelate) | Undecaprenyl phosphate + UDP-N-acetylmuramoyl-L-alanyl-D-glutamyl-meso-2,6-diaminopimeloyl-D-alanyl-D-alanine => Undecaprenyl-diphospho-N-acetylmuramoyl-L-alanyl-D-glutamyl-meso-2,6-diaminopimeloyl-D-alanyl-D-alanine + UMP | cytosol | 2.7.8.13 | WP_075220884.1 | -
UAGPT3: UDP-N-acetylglucosamine-N-acetylmuramyl-(pentapeptide)pyrophosphoryl-undecaprenol N-acetylglucosamine transferase | UDP-N-acetyl-D-glucosamine + Undecaprenyl-diphospho-N-acetylmuramoyl-L-alanyl-D-glutamyl-meso-2,6-diaminopimeloyl-D-alanyl-D-alanine => H+ + Undecaprenyl-diphospho-N-acetylmuramoyl-(N-acetylglucosamine)-L-ala-D-glu-meso-2,6-diaminopimeloyl-D-ala-D-ala + UDP | cytosol | 2.4.1.227 | WP_075220887.1 | -
ETHAAL: Ethanolamine ammonia-lyase | Ethanolamine => Acetaldehyde + Ammonium | cytosol | 4.3.1.7 | WP_075219516.1 and WP_075219517.1 | -
FACOAL100t2pp: Fatty-acid-CoA ligase (decanoate transport via vectoral Co-A coupling) | ATP [cytosol] + Coenzyme A [cytosol] + Decanoate (n-C10:0) [periplasm] + H+ [periplasm] => AMP [cytosol] + Decanoyl-CoA (n-C10:0CoA) [cytosol] + H+ [cytosol] + Diphosphate [cytosol] | several | - | WP_075221907.1 or WP_075222281.1 or WP_075222660.1 or WP_075222739.1 | -
FACOAE100: Fatty-acid-CoA thioesterase (decanoate) | Decanoyl-CoA (n-C10:0CoA) + H2O => Coenzyme A + Decanoate (n-C10:0) + H+ | cytosol | 3.1.2.2 | WP_075221974.1 | -
FACOAL120t2pp: Fatty-acid-CoA ligase (dodecanoate transport via vectoral Co-A coupling) | ATP [cytosol] + Coenzyme A [cytosol] + Dodecanoate (n-C12:0) [periplasm] + H+ [periplasm] => AMP [cytosol] + Dodecanoyl-CoA (n-C12:0CoA) [cytosol] + H+ [cytosol] + Diphosphate [cytosol] | several | - | WP_075221907.1 or WP_075222281.1 or WP_075222660.1 or WP_075222739.1 | -
FACOAE120: Fatty-acid-CoA thioesterase (dodecanoate) | Dodecanoyl-CoA (n-C12:0CoA) + H2O => Coenzyme A + Dodecanoate (n-C12:0) + H+ | cytosol | 3.1.2.2 | WP_075221974.1 | -
FACOAL140t2pp: Fatty-acid-CoA ligase (tetradecanoate transport via vectoral Co-A coupling) | ATP [cytosol] + Coenzyme A [cytosol] + H+ [periplasm] + Tetradecanoate (n-C14:0) [periplasm] => AMP [cytosol] + H+ [cytosol] + Diphosphate [cytosol] + Tetradecanoyl-CoA (n-C14:0CoA) [cytosol] | several | - | WP_075221907.1 or WP_075222281.1 or WP_075222660.1 or WP_075222739.1 | -
FACOAE140: Fatty-acid-CoA thioesterase (tetradecanoate) | H2O + Tetradecanoyl-CoA (n-C14:0CoA) => Coenzyme A + H+ + Tetradecanoate (n-C14:0) | cytosol | 3.1.2.2 | WP_075221974.1 or WP_083550703.1 | -
FACOAL141t2pp: Fatty-acid-CoA ligase (tetradecenoate transport via vectoral Co-A coupling) | ATP [cytosol] + Coenzyme A [cytosol] + H+ [periplasm] + Tetradecenoate (n-C14:1) [periplasm] => AMP [cytosol] + H+ [cytosol] + Diphosphate [cytosol] + Tetradecenoyl-CoA (n-C14:1CoA) [cytosol] | several | - | WP_075221907.1 or WP_075222281.1 or WP_075222739.1 | -
FACOAE141: Fatty-acid-CoA thioesterase (tetradecenoate) | H2O + Tetradecenoyl-CoA (n-C14:1CoA) => Coenzyme A + H+ + Tetradecenoate (n-C14:1) | cytosol | - | WP_075221974.1 | -
FACOAL160t2pp: Fatty-acid-CoA ligase (hexadecanoate transport via vectoral Co-A coupling) | ATP [cytosol] + Coenzyme A [cytosol] + H+ [periplasm] + Hexadecanoate (n-C16:0) [periplasm] => AMP [cytosol] + H+ [cytosol] + Palmitoyl-CoA (n-C16:0CoA) [cytosol] + Diphosphate [cytosol] | several | - | WP_075221907.1 or WP_075222281.1 or WP_075222660.1 or WP_075222739.1 | -
FACOAE160: Fatty-acid-CoA thioesterase (hexadecanoate) | H2O + Palmitoyl-CoA (n-C16:0CoA) => Coenzyme A + H+ + Hexadecanoate (n-C16:0) | cytosol | 3.1.2.22 | WP_075221974.1 or WP_083550703.1 | -
FACOAL161t2pp: Fatty-acid-CoA ligase (hexadecenoate transport via vectoral Co-A coupling) | ATP [cytosol] + Coenzyme A [cytosol] + H+ [periplasm] + Hexadecenoate (n-C16:1) [periplasm] => AMP [cytosol] + H+ [cytosol] + Hexadecenoyl-CoA (n-C16:1CoA) [cytosol] + Diphosphate [cytosol] | several | - | WP_075221907.1 or WP_075222281.1 or WP_075222739.1 | -
FACOAE161: Fatty-acid-CoA thioesterase (hexadecenoate) | H2O + Hexadecenoyl-CoA (n-C16:1CoA) => Coenzyme A + H+ + Hexadecenoate (n-C16:1) | cytosol | - | WP_075221974.1 or WP_083550703.1 | -
FACOAL180t2pp: Fatty-acid-CoA ligase (octadecanoate transport via vectoral Co-A coupling) | ATP [cytosol] + Coenzyme A [cytosol] + H+ [periplasm] + Octadecanoate (n-C18:0) [periplasm] => AMP [cytosol] + H+ [cytosol] + Diphosphate [cytosol] + Stearoyl-CoA (n-C18:0CoA) [cytosol] | several | - | WP_075221907.1 or WP_075222281.1 or WP_075222739.1 | -
FACOAE180: Fatty-acid-CoA thioesterase (octadecanoate) | H2O + Stearoyl-CoA (n-C18:0CoA) => Coenzyme A + H+ + Octadecanoate (n-C18:0) | cytosol | 3.1.2.2 | WP_075221974.1 | -
FACOAL181t2pp: Fatty-acid-CoA ligase (octadecenoate transport via vectoral Co-A coupling) | ATP [cytosol] + Coenzyme A [cytosol] + H+ [periplasm] + Octadecenoate (n-C18:1) [periplasm] => AMP [cytosol] + H+ [cytosol] + Octadecenoyl-CoA (n-C18:1CoA) [cytosol] + Diphosphate [cytosol] | several | - | WP_075221907.1 or WP_075222281.1 or WP_075222739.1 | -
FACOAE181: Fatty-acid-CoA thioesterase (octadecenoate) | H2O + Octadecenoyl-CoA (n-C18:1CoA) => Coenzyme A + H+ + Octadecenoate (n-C18:1) | cytosol | - | WP_075221974.1 | -
FACOAL60t2pp: Fatty-acid-CoA ligase (hexanoate transport via vectoral Co-A coupling) | ATP [cytosol] + Coenzyme A [cytosol] + H+ [periplasm] + Hexanoate (n-C6:0) [periplasm] => AMP [cytosol] + H+ [cytosol] + Hexanoyl-CoA (n-C6:0CoA) [cytosol] + Diphosphate [cytosol] | several | - | WP_075221907.1 or WP_075222281.1 or WP_075222660.1 or WP_075222739.1 | -
FACOAE60: Fatty-acid-CoA thioesterase (hexanoate) | H2O + Hexanoyl-CoA (n-C6:0CoA) => Coenzyme A + H+ + Hexanoate (n-C6:0) | cytosol | - | WP_075221974.1 | -
FACOAL80t2pp: Fatty-acid-CoA ligase (octanoate transport via vectoral Co-A coupling) | ATP [cytosol] + Coenzyme A [cytosol] + H+ [periplasm] + Octanoate (n-C8:0) [periplasm] => AMP [cytosol] + H+ [cytosol] + Octanoyl-CoA (n-C8:0CoA) [cytosol] + Diphosphate [cytosol] | several | - | WP_075221907.1 or WP_075222281.1 or WP_075222660.1 or WP_075222739.1 | -
FACOAE80: Fatty-acid-CoA thioesterase (octanoate) | H2O + Octanoyl-CoA (n-C8:0CoA) => Coenzyme A + H+ + Octanoate (n-C8:0) | cytosol | - | WP_075221974.1 | -
G1PACT: Glucosamine-1-phosphate N-acetyltransferase | Acetyl-CoA + D-Glucosamine 1-phosphate => N-Acetyl-D-glucosamine 1-phosphate + Coenzyme A + H+ | cytosol | 2.3.1.157 | WP_075221231.1 or WP_075222428.1 | -
UAGDP: UDP-N-acetylglucosamine diphosphorylase | N-Acetyl-D-glucosamine 1-phosphate + H+ + UTP => Diphosphate + UDP-N-acetyl-D-glucosamine | cytosol | 2.7.7.23 | WP_075221231.1 or WP_075222428.1 | -
UAGCVT: UDP-N-acetylglucosamine 1-carboxyvinyltransferase | Phosphoenolpyruvate + UDP-N-acetyl-D-glucosamine => Phosphate + UDP-N-acetyl-3-O-(1-carboxyvinyl)-D-glucosamine | cytosol | 2.5.1.7 | WP_075222419.1 | -
UAPGR: UDP-N-acetylenolpyruvoylglucosamine reductase | H+ + Nicotinamide adenine dinucleotide phosphate - reduced + UDP-N-acetyl-3-O-(1-carboxyvinyl)-D-glucosamine => Nicotinamide adenine dinucleotide phosphate + UDP-N-acetylmuramate | cytosol | 1.3.1.98 | WP_075220888.1 | -
UAMAS: UDP-N-acetylmuramoyl-L-alanine synthetase | L-Alanine + ATP + UDP-N-acetylmuramate => ADP + H+ + Phosphate + UDP-N-acetylmuramoyl-L-alanine | cytosol | 6.3.2.8 | WP_075221181.1 | -
UAMAGS: UDP-N-acetylmuramoyl-L-alanyl-D-glutamate synthetase | ATP + D-Glutamate + UDP-N-acetylmuramoyl-L-alanine => ADP + H+ + Phosphate + UDP-N-acetylmuramoyl-L-alanyl-D-glutamate | cytosol | 6.3.2.9 | WP_075220885.1 | -
UAAGDS: UDP-N-acetylmuramoyl-L-alanyl-D-glutamyl-meso-2,6-diaminopimelate synthetase | Meso-2,6-Diaminoheptanedioate + ATP + UDP-N-acetylmuramoyl-L-alanyl-D-glutamate => ADP + H+ + Phosphate + UDP-N-acetylmuramoyl-L-alanyl-D-gamma-glutamyl-meso-2,6-diaminopimelate | cytosol | 6.3.2.13 | WP_075220882.1 | -
G1PCTYT: Alpha-D-glucose cytidylyltransferase | CTP + D-Glucose 1-phosphate + H+ <=> Diphosphate + CDP-glucose | cytosol | 2.7.7.33 | - | -
CDPGLC46DH: CDP glucose 4 6 dehydratase | CDP-glucose => H2O + CDP-4-dehydro-6-deoxy-D-glucose | cytosol | 4.2.1.45 | - | -
CDP4D6DGLCRx: CDP 4 dehydro 6 deoxyglucose reductase | H+ + Nicotinamide adenine dinucleotide - reduced + CDP-4-dehydro-6-deoxy-D-glucose => H2O + Nicotinamide adenine dinucleotide + CDP-4-dehydro-3-6-dideoxy-D-glucose | cytosol | - | - | -
CDPABEQS: CDP abequose synthase | H+ + Nicotinamide adenine dinucleotide - reduced + CDP-4-dehydro-3-6-dideoxy-D-glucose => Nicotinamide adenine dinucleotide + CDP-abequose | cytosol | - | - | -
G1PTT: Glucose-1-phosphate thymidylyltransferase | DTTP + D-Glucose 1-phosphate + H+ => DTDPglucose + Diphosphate | cytosol | 2.7.7.24 | WP_075222827.1 or WP_083660722.1 | -
TDPGDH: DTDPglucose 4,6-dehydratase | DTDPglucose => DTDP-4-dehydro-6-deoxy-D-glucose + H2O | cytosol | 4.2.1.46 | WP_075220945.1 or WP_075223237.1 or WP_075223296.1 or WP_083660544.1 | -
TDPDRE: DTDP-4-dehydrorhamnose 3,5-epimerase | DTDP-4-dehydro-6-deoxy-D-glucose => DTDP-4-dehydro-6-deoxy-L-mannose | cytosol | 5.1.3.13 | WP_075221750.1 or WP_075222871.1 | -
TDPDRR: DTDP-4-dehydrorhamnose reductase | DTDP-4-dehydro-6-deoxy-L-mannose + H+ + Nicotinamide adenine dinucleotide phosphate - reduced => DTDP-L-rhamnose + Nicotinamide adenine dinucleotide phosphate | cytosol | 1.1.1.133 | WP_075222870.1 | -
GALUi: UTP-glucose-1-phosphate uridylyltransferase (irreversible) | D-Glucose 1-phosphate + H+ + UTP => Diphosphate + UDPglucose | cytosol | 2.7.7.9 | WP_075219117.1 | -
GF6PTA: Glutamine-fructose-6-phosphate transaminase | D-Fructose 6-phosphate + L-Glutamine => D-Glucosamine 6-phosphate + L-Glutamate | cytosol | 2.6.1.16 | WP_075221133.1 or WP_075221233.1 | -
PGAMT: Phosphoglucosamine mutase | D-Glucosamine 1-phosphate <=> D-Glucosamine 6-phosphate | cytosol | 5.4.2.10 | WP_075220426.1 | -
MDDCP1ex: Murein D,D-carboxypeptidase (murein5px4p) (periplasm) | H2O + Two disacharide linked murein units, pentapeptide crosslinked tetrapeptide (A2pm->D-ala) (middle of chain) => D-Alanine + Two disacharide linked murein units, tetrapeptide corsslinked tetrapeptide (A2pm->D-ala) (middle of chain) | extracellular space | 3.4.16.4 | WP_083660407.1 | -
MDDCP2ex: Murein D,D-carboxypeptidase (murein5px4px4p) (periplasm) | H2O + Three disacharide linked murein units (pentapeptide crosslinked tetrapeptide (A2pm->D-ala) tetrapeptide corsslinked tetrapeptide (A2pm->D-ala)) (middle of chain) => D-Alanine + Three disacharide linked murein units (tetrapeptide crosslinked tetrapeptide (A2pm->D-ala) & tetrapeptide corsslinked tetrapeptide (A2pm->D-ala)) (middle of chain) | extracellular space | 3.4.16.4 | WP_083660407.1 | -
MDDCP3ex: Murein D,D-carboxypeptidase (murein5p5p) (periplasm) | H2O + Two linked disacharide pentapeptide murein units (uncrosslinked, middle of chain) => D-Alanine + Two linked disacharide pentapeptide and tetrapeptide murein units (uncrosslinked, middle of chain) | extracellular space | 3.4.16.4 | WP_083660407.1 | -
MDDCP4ex: Murein D,D-carboxypeptidase (murein5p4p) (periplasm) | H2O + Two linked disacharide pentapeptide and tetrapeptide murein units (uncrosslinked, middle of chain) => D-Alanine + Two linked disacharide tetrapeptide murein units (uncrosslinked, middle of chain) | extracellular space | 3.4.16.4 | WP_083660407.1 | -
MDDCP5ex: Murein D,D-carboxypeptidase (murein5p3p) (periplasm) | H2O + Two linked disacharide pentapeptide and tripeptide murein units (uncrosslinked, middle of chain) => D-Alanine + Two linked disacharide tetrapeptide and tripeptide murein units (uncrosslinked, middle of chain) | extracellular space | 3.4.16.4 | WP_083660407.1 | -
MI1PP: Myo-inositol 1-phosphatase | H2O + 1D-myo-Inositol 1-phosphate => Myo-Inositol + Phosphate | cytosol | 3.1.3.25 | WP_075220987.1 or WP_075222057.1 | -
OACT: O-antigen Acetyl-Transferase | Acetyl-CoA + Undecaprenyl diphosphate galactose-rhamnose-mannose-abequose => Coenzyme A + Undecaprenyl diphosphate galactose-rhamnose-mannose-abequose-acetyl | cytosol | - | - | -
UDCPDP: Undecaprenyl-diphosphatase | H2O + Undecaprenyl diphosphate => H+ + Phosphate + Undecaprenyl phosphate | cytosol | - | WP_075219862.1 or WP_075223011.1 | -
UDCPDPex: Undecaprenyl-diphosphatase (periplasm) | H2O + Undecaprenyl diphosphate => H+ + Phosphate + Undecaprenyl phosphate | extracellular space | - | WP_075223011.1 | -
GDPMNP: GDP-mannose phyrophosphatase | GDP-D-mannose + H2O => GMP + 2 H+ + D-Mannose 1-phosphate | cytosol | 3.6.1.21 | WP_075222062.1 | -
MAN1PT2: Mannose-1-phosphate guanylyltransferase (GDP) | GDP + H+ + D-Mannose 1-phosphate => GDP-D-mannose + Phosphate | cytosol | 2.7.7.22 | WP_075219237.1 or WP_075220333.1 | -